Adenosylcobalamin biosynthesis in Aphanomyces stellatus

Class: Cofactor biosynthesis. Proteins placed by automatic annotation (unreviewed entries).

Sub-pathway: adenosylcobalamin from cob(II)yrinate a,c-diamide
Step 7 of 7: adenosylcobinamide-GDP ribazoletransferase (EC 2.7.8.26). Genes: Aste57867_14878 (ASTE57867_14878, A0A485L2Q2)
  alpha-ribazole + adenosylcob(III)inamide-GDP = adenosylcob(III)alamin + GMP + H(+) [RHEA:16049]
  alpha-ribazole 5'-phosphate + adenosylcob(III)inamide-GDP = adenosylcob(III)alamin 5'-phosphate + GMP + H(+) [RHEA:23560]
